Purine and Pyrimidine Biosynthesis in Capnocytophaga canis CcD38
Subsystem of EMBL GEMs Capnocytophaga canis CcD38, a genome-scale metabolic model of Capnocytophaga canis CcD38. It holds 21 reactions and 18 genes.
The model file names no subsystems; reactions are grouped by the subsystem or pathway that their identifiers have in BiGG, VMH, KEGG or MetaCyc, so a group may be only a fragment of its pathway.

1. Adenylosuccinate synthase, EC 6.3.4.4
   L-Aspartate + GTP + IMP -> N6-(1,2-Dicarboxyethyl)-AMP + GDP + 2 H+ + Phosphate  (cytosol)
   Genes: WP_042345309.1

2. Adenylsuccinate lyase, EC 4.3.2.2
   N6-(1,2-Dicarboxyethyl)-AMP <-> AMP + Fumarate  (cytosol)
   Genes: WP_042342896.1

3. Adenylosuccinate lyase, EC 4.3.2.2
   (S)-2-[5-Amino-1-(5-phospho-D-ribosyl)imidazole-4-carboxamido]succinate <-> 5-Amino-1-(5-Phospho-D-ribosyl)imidazole-4-carboxamide + Fumarate  (cytosol)
   Genes: WP_042342896.1

4. Phosphoribosylaminoimidazolecarboxamide formyltransferase, EC 2.1.2.3
   10-Formyltetrahydrofolate + 5-Amino-1-(5-Phospho-D-ribosyl)imidazole-4-carboxamide <-> 5-Formamido-1-(5-phospho-D-ribosyl)imidazole-4-carboxamide + 5,6,7,8-Tetrahydrofolate  (cytosol)
   Genes: WP_042344583.1

5. IMP cyclohydrolase, EC 3.5.4.10
   H2O + IMP <-> 5-Formamido-1-(5-phospho-D-ribosyl)imidazole-4-carboxamide  (cytosol)
   Genes: WP_042344583.1

6. Phosphoribosylglycinamide formyltransferase, EC 2.1.2.2
   10-Formyltetrahydrofolate + N1-(5-Phospho-D-ribosyl)glycinamide <-> N2-Formyl-N1-(5-phospho-D-ribosyl)glycinamide + H+ + 5,6,7,8-Tetrahydrofolate  (cytosol)
   Genes: WP_042344836.1

7. Phosphoribosylformylglycinamidine synthase, EC 6.3.5.3
   ATP + N2-Formyl-N1-(5-phospho-D-ribosyl)glycinamide + L-Glutamine + H2O -> ADP + 2-(Formamido)-N1-(5-phospho-D-ribosyl)acetamidine + L-Glutamate + H+ + Phosphate  (cytosol)
   Genes: WP_042344023.1

8. Phosphoribosylaminoimidazole synthase, EC 6.3.3.1
   ATP + 2-(Formamido)-N1-(5-phospho-D-ribosyl)acetamidine -> ADP + 5-amino-1-(5-phospho-D-ribosyl)imidazole + 2 H+ + Phosphate  (cytosol)
   Genes: WP_042344833.1

9. Aspartate carbamoyltransferase, EC 2.1.3.2
   L-Aspartate + Carbamoyl phosphate -> N-Carbamoyl-L-aspartate + H+ + Phosphate  (cytosol)
   Genes: ACF3OB_RS03595 [WP_042008484_1]

10. Dihydroorotase, EC 3.5.2.3
   (S)-Dihydroorotate + H2O <-> N-Carbamoyl-L-aspartate + H+  (cytosol)
   Genes: WP_042343140.1 or WP_042345464.1

11. CTP synthase (glutamine), EC 6.3.4.2
   ATP + L-Glutamine + H2O + UTP -> ADP + CTP + L-Glutamate + 2 H+ + Phosphate  (cytosol)
   Genes: ACF3OB_RS10460 [WP_042005816_1]

12. Dihydoorotic acid dehydrogenase (quinone8)
   (S)-Dihydroorotate + Ubiquinone-8 -> Orotate + Ubiquinol-8  (cytosol)
   Genes: ACF3OB_RS11225 [WP_042345325_1]

13. Orotate phosphoribosyltransferase, EC 2.4.2.10
   Orotidine 5'-phosphate + Diphosphate <-> Orotate + 5-Phospho-alpha-D-ribose 1-diphosphate  (cytosol)
   Genes: pyrE [WP_042008452_1]

14. Glutamine phosphoribosyldiphosphate amidotransferase, EC 2.4.2.14
   L-Glutamine + H2O + 5-Phospho-alpha-D-ribose 1-diphosphate -> L-Glutamate + Diphosphate + 5-Phospho-beta-D-ribosylamine  (cytosol)
   Genes: ACF3OB_RS05705 [WP_042343797_1]

15. Phosphoribosylglycinamide synthase, EC 6.3.4.13
   ATP + Glycine + 5-Phospho-beta-D-ribosylamine <-> ADP + N1-(5-Phospho-D-ribosyl)glycinamide + H+ + Phosphate  (cytosol)
   Genes: WP_042343795.1

16. Dihydroorotic acid (menaquinone-8)
   (S)-Dihydroorotate + Menaquinone 8 -> Menaquinol 8 + Orotate  (cytosol)
   Genes: ACF3OB_RS11225 [WP_042345325_1]

17. IMP dehydrogenase, EC 1.1.1.205
   H2O + IMP + NAD+ -> H+ + NADH + Xanthosine 5'-phosphate  (cytosol)

18. GMP synthase, EC 6.3.5.2
   ATP + L-Glutamine + H2O + Xanthosine 5'-phosphate -> AMP + L-Glutamate + GMP + 2 H+ + Diphosphate  (cytosol)
   Genes: WP_042345512.1

19. Guanylate kinase  GMPdATP, EC 2.7.4.8
   DATP + GMP <-> DADP + GDP  (cytosol)
   Genes: WP_042345234.1

20. Orotidine-5'-phosphate decarboxylase, EC 4.1.1.23
   H+ + Orotidine 5'-phosphate -> CO2 + UMP  (cytosol)
   Genes: WP_042008480.1

21. Phosphoribosylaminoimidazolesuccinocarboxamide synthase, EC 6.3.2.6
   5-amino-1-(5-phospho-D-ribosyl)imidazole-4-carboxylate + L-Aspartate + ATP -> (S)-2-[5-Amino-1-(5-phospho-D-ribosyl)imidazole-4-carboxamido]succinate + ADP + H+ + Phosphate  (cytosol)
   Genes: WP_042343045.1

Genes: WP_042342896.1, WP_042345309.1, WP_042344583.1, ACF3OB_RS03595, ACF3OB_RS10460, ACF3OB_RS11225, WP_042343140.1, WP_042345464.1, WP_042344836.1, WP_042345234.1, ACF3OB_RS05705, WP_042345512.1, WP_042008480.1, pyrE, WP_042343795.1, WP_042344833.1, WP_042343045.1, WP_042344023.1